Multi-process regulation > ppGpp (hyperphosphorylated guanylate) signalling > ppGpp synthetase (CRSH)
Chenopodium quinoa, MapMan bin assignment (PLAZA 5.0)

Identifier: 27.13.1
Parent bin: Multi-process regulation > ppGpp (hyperphosphorylated guanylate) signalling

Genes assigned to this bin (2):
- AUR62029975
- LOC110717595 (probable GTP diphosphokinase CRSH, chloroplastic)
